Gut microbiome atlas model msp_1302: Taurine and hypotaurine metabolism
Organism: unclassified Clostridiales 5 (metagenomic species pangenome msp_1302)
5 reactions.
The model file names no subsystems; reactions are grouped by the subsystem or pathway that their identifiers have in BiGG, VMH, KEGG or MetaCyc, so a group may be only a fragment of its pathway.

1. Acetyl-CoA:orthophosphate acetyltransferase, EC 2.3.1.8
   Phosphate + Acetyl-CoA + H+ <-> CoA + Acetylphosphate  (cytosol)

2. ATP:acetate phosphotransferase, EC 2.7.2.1, 2.7.2.15
   ADP + Acetylphosphate -> ATP + Acetate + H+  (cytosol)

3. Taurine:2-oxoglutarate aminotransferase, EC 2.6.1.55
   2-Oxoglutarate + Taurine <-> L-Glutamate + Sulfoacetaldehyde  (cytosol)

4. rxn01758
   H2O + NAD + 3-Sulfinoalanine -> NADH + H+ + L-Cysteate  (cytosol)

5. (5-Glutamyl)-peptide:amino-acid 5-glutamyltransferase, EC 2.3.2.2
   H+ + Taurine + (5-L-Glutamyl)-peptide <-> 5-Glutamyl-taurine + Peptide  (cytosol)